L-valine biosynthesis in endosymbiont of Escarpia spicata

Class: Amino-acid biosynthesis. Proteins placed by automatic annotation (unreviewed entries).

Sub-pathway: L-valine from pyruvate
Step 1 of 4: acetolactate synthase (EC 2.2.1.6). Genes: DIZ78_06260 (A0A370DQ75), DIZ78_06265 (A0A370DQD2)
  2 pyruvate + H(+) = (2S)-2-acetolactate + CO2 [RHEA:25249]
Step 2 of 4: ketol-acid reductoisomerase (NADP(+)) (EC 1.1.1.86); ketol-acid reductoisomerase [NAD(P)(+)] (EC 1.1.1.383). Genes: ilvC (DIZ78_06255, A0A370DRX2)
  (2R)-2,3-dihydroxy-3-methylbutanoate + NADP(+) = (2S)-2-acetolactate + NADPH + H(+) [RHEA:22068]
  (2R,3R)-2,3-dihydroxy-3-methylpentanoate + NADP(+) = (S)-2-ethyl-2-hydroxy-3-oxobutanoate + NADPH + H(+) [RHEA:13493]
Step 3 of 4: dihydroxy-acid dehydratase (EC 4.2.1.9). Genes: ilvD (DIZ78_16870, A0A370DCJ4)
  (2R,3R)-2,3-dihydroxy-3-methylpentanoate = (S)-3-methyl-2-oxopentanoate + H2O [RHEA:27694]
  (2R)-2,3-dihydroxy-3-methylbutanoate = 3-methyl-2-oxobutanoate + H2O [RHEA:24809]
Step 4 of 4: branched-chain-amino-acid transaminase (EC 2.6.1.42). Genes: ilvE (DIZ78_08065, A0A370DPN7)
  L-isoleucine + 2-oxoglutarate = (S)-3-methyl-2-oxopentanoate + L-glutamate [RHEA:24801]
  L-leucine + 2-oxoglutarate = 4-methyl-2-oxopentanoate + L-glutamate [RHEA:18321]
  L-valine + 2-oxoglutarate = 3-methyl-2-oxobutanoate + L-glutamate [RHEA:24813]
